# Hormone signaling - Emys orbicularis (European pond turtle)
KEGG pathway eob04081
Organism: Emys orbicularis (European pond turtle) (Eukaryotes > Animals > Reptiles > Testudines)
Genes are placed on KEGG's reference pathway by orthology. The organism may not use every step.
Only part of this genome's gene assignments is listed here.
Class: Environmental Information Processing > Signaling molecules and interaction

Interactions and regulation (reference wiring, genes placed by orthology):
TRHR/135887138 [TRHR] activates GNA11 group (GNA11, GNB1, GNB5, GNG3, GNG4, GNG5, GNG7, GNG10, GNG12, GNGT2, 135880484 [GNAQ], 135874974 [GNG11]).
GNA11 group activates PLCB1 group (PLCB1, PLCB4, PLCB2, PLCB3).
3',5'-Cyclic GMP activates PRKG1.
SST activates SSTR2 group (SSTR2, SSTR3, SSTR4, SSTR5).
SSTR2 group activates GNAI3 group (GNAI3, GNAI2, GNAI1, GNB1, GNB5, GNG3, GNG4, GNG5, GNG7, GNG10, GNG12, GNGT2, 135874974 [GNG11]).
GNAI3 group inhibits ADCY1 group (ADCY1, ADCY2, ADCY3, ADCY4, ADCY5, ADCY7, ADCY8, ADCY9).
ADCY1 group activates 3',5'-Cyclic AMP.
3',5'-Cyclic AMP activates 135891736 [PKA].
CRH activates CRHR2.
CRHR2 activates GNA11 group, GNAI3 group and GNAS group (GNAS, GNB1, GNB5, GNG3, GNG4, GNG5, GNG7, GNG10, GNG12, GNGT2, 135874974 [GNG11]).
GNAS group activates ADCY1 group.
GHRHR activates GNAS group.
L-Noradrenaline/L-Adrenaline activates ADRA1A/ADRA1B/ADRA1D, ADRA2A/ADRA2B/ADRA2C and ADRB1.
ADRB1 activates GNAS group and GNAI3 group.
ADRA2A/ADRA2B/ADRA2C activates GNAI3 group.
ADRA1A/ADRA1B/ADRA1D activates GNA11 group.
HCRTR2 activates GNA11 group and GNAS group.
PRLHR/135875103 [PRLHR] activates GNA11 group and GNAI3 group.
Dopamine activates DRD1/DRD5/135874700 [DRD5], DRD2/DRD4 and the complex of DRD1 + DRD2.
DRD2/DRD4 activates GNAI3 group.
DRD1/DRD5/135874700 [DRD5] activates GNAS group.
DRD1 activates GNA11 group.
DRD1 binds DRD2.
AGTR1 activates GNA11 group.
GNAI3 group activates NOS1.
135879459 [AVP] activates AVPR1B.
AVPR1B activates GNAS group.
MCHR2/135888409 [MCHR1] activates GNA11 group and GNAI3 group.
OXTR activates GNA11 group.
IGF1/IGF2 activates IGF1R.
IGF1R activates IRS1/IRS4/IRS2.
IRS1/IRS4/IRS2 activates PIK3CA group (PIK3CA, PIK3CB, PIK3CD, PIK3R1, PIK3R3, PIK3R2, 135889480 [PIK3CA_B_D]).
INS activates INSR.
INSR activates IRS1/IRS4/IRS2.
GCG activates GCGR.
GCGR activates GNAS group and GNA11 group.
GH1 activates GHR.
GHR activates JAK2.
beta-Endorphin activates OPRD1/OPRK1/OPRM1.
OPRD1/OPRK1/OPRM1 activates GNA11 group and GNAI3 group.
GHSR activates GNAS group and GNA11 group.
FSHB/CGA activates FSHR.
FSHR activates GNAS group.
3',5'-Cyclic AMP activates RAPGEF3/RAPGEF4.
alpha-Melanotropin/beta-Melanotropin/gamma-Melanotropin activates MC4R.
MC4R activates GNAS group, GNAI3 group and GNA11 group.
Corticotropin activates MC4R.
CCK activates CCKAR.
CCKAR activates GNA11 group and GNA13 group (GNA13, GNB1, GNB5, GNG3, GNG4, GNG5, GNG7, GNG10, GNG12, GNGT2, 135874974 [GNG11]).
GNA13 group activates RHOA/135894969 [RHOA].
GUCY2C/135885826 [GUCY2C] activates 3',5'-Cyclic GMP.
JAK2 activates STAT3.
Triiodothyronine activates THRB.
VIPR1/135874455 [VIPR1] activates GNAS group, GNAI3 group and GNA11 group.
Triiodothyronine activates ITGAV/ITGB3.
ITGAV/ITGB3 activates PLCB1 group and SRC.
Thyroxine activates ITGAV/ITGB3.
Estradiol-17beta activates ESR1/ESR2.
ESR1/ESR2 activates SRC.
SRC activates PIK3CA group.
SMAD1/SMAD5 activates SMAD4/135892318 [SMAD4].
PTH1R/135894691 [PTH1R] activates GNA11 group and GNAS group.
ADIPOR1/ADIPOR2/135894960 [ADIPOR] activates APPL1.
APPL1 activates STK11.

Genes:
PIK3CA (135883440): phosphatidylinositol-4,5-bisphosphate 3-kinase catalytic subunit alpha/beta/delta [K00922; EC 2.7.1.153]
PIK3CB (135883474): phosphatidylinositol-4,5-bisphosphate 3-kinase catalytic subunit alpha/beta/delta [K00922; EC 2.7.1.153]
135889480: phosphatidylinositol-4,5-bisphosphate 3-kinase catalytic subunit alpha/beta/delta [K00922; EC 2.7.1.153]
PIK3CD (135893393): phosphatidylinositol-4,5-bisphosphate 3-kinase catalytic subunit alpha/beta/delta [K00922; EC 2.7.1.153]
DIO1 (135882732): type I thyroxine 5'-deiodinase [K01562; EC 1.21.99.4]
PIK3R1 (135880692): phosphoinositide-3-kinase regulatory subunit alpha/beta/delta [K02649]
PIK3R3 (135883101): phosphoinositide-3-kinase regulatory subunit alpha/beta/delta [K02649]
PIK3R2 (135894042): phosphoinositide-3-kinase regulatory subunit alpha/beta/delta [K02649]
ADRA1A (135874351): adrenergic receptor alpha-1A [K04135]
ADRA1B (135882559): adrenergic receptor alpha-1B [K04136]
ADRA1D (135879329): adrenergic receptor alpha-1D [K04137]
ADRA2A (135881712): adrenergic receptor alpha-2A [K04138]
ADRA2B (135874772): adrenergic receptor alpha-2B [K04139]
ADRA2C (135879470): adrenergic receptor alpha-2C [K04140]
ADRB1 (135881478): adrenergic receptor beta-1 [K04141]
DRD1 (135882793): dopamine receptor D1 [K04144]
DRD2 (135889288): dopamine receptor D2 [K04145]
DRD4 (135878409): dopamine receptor D4 [K04147]
AGTR1 (135883438): angiotensin II receptor type 1 [K04166]
CCKAR (135879489): cholecystokinin A receptor [K04194]
MC4R (135874207): melanocortin 4 receptor [K04202]
OPRD1 (135893731): delta-type opioid receptor [K04213]
OPRK1 (135873938): kappa-type opioid receptor [K04214]
OPRM1 (135875470): mu-type opioid receptor [K04215]
SSTR2 (135888228): somatostatin receptor 2 [K04218]
SSTR3 (135894007): somatostatin receptor 3 [K04219]
SSTR4 (135876536): somatostatin receptor 4 [K04220]
SSTR5 (135884827): somatostatin receptor 5 [K04221]
AVPR1B (135878405): arginine vasopressin receptor 1B [K04227]
OXTR (135881715): oxytocin receptor [K04229]
HCRTR2 (135876741): hypocretin (orexin) receptor 2 [K04239]
FSHR (135875861): follicle stimulating hormone receptor [K04247]
TRHR (135874796): thyrotropin-releasing hormone receptor [K04282]
135887138: thyrotropin-releasing hormone receptor [K04282]
GHSR (135883891): growth hormone secretagogue receptor [K04284]
135875103: prolactin releasing hormone receptor [K04314]
PRLHR (135881834): prolactin releasing hormone receptor [K04314]
135888409: melanin-concentrating hormone receptor 1 [K04320]
135891736: cAMP-dependent protein kinase catalytic subunit alpha-like [K04345; EC 2.7.11.11]
GNG12 (135882818): guanine nucleotide-binding protein G(I)/G(S)/G(O) subunit gamma-12 [K04347]
RAPGEF4 (135885284): Rap guanine nucleotide exchange factor 4 [K04351]
JAK2 (135880166): Janus kinase 2 [K04447; EC 2.7.10.2]
SMAD4 (135879830): mothers against decapentaplegic homolog 4 [K04501]
135892318: mothers against decapentaplegic homolog 4 [K04501]
RHOA (135881897): Ras homolog gene family, member A [K04513]
135894969: Ras homolog gene family, member A [K04513]
INS (135878284): insulin [K04526]
INSR (135894334): insulin receptor [K04527; EC 2.7.10.1]
GNB1 (135893373): guanine nucleotide-binding protein G(I)/G(S)/G(T) subunit beta-1 [K04536]
GNB5 (135885081): guanine nucleotide-binding protein subunit beta-5 [K04539]
GNG3 (135881516): guanine nucleotide-binding protein G(I)/G(S)/G(O) subunit gamma-3 [K04540]
GNG4 (135876541): guanine nucleotide-binding protein G(I)/G(S)/G(O) subunit gamma-4 [K04541]
GNG5 (135882174): guanine nucleotide-binding protein G(I)/G(S)/G(O) subunit gamma-5 [K04542]
GNG7 (135894039): guanine nucleotide-binding protein G(I)/G(S)/G(O) subunit gamma-7 [K04543]
GNG10 (135880043): guanine nucleotide-binding protein G(I)/G(S)/G(O) subunit gamma-10 [K04545]
135874974: guanine nucleotide-binding protein G(I)/G(S)/G(O) subunit gamma-11 [K04546]
GNGT2 (135894608): guanine nucleotide-binding protein G(I)/G(S)/G(O) subunit gamma-T2 [K04549]
CRHR2 (135874242): corticotropin releasing hormone receptor 2 [K04579]
GCGR (135888263): glucagon receptor [K04583]
GHRHR (135873872): growth hormone releasing hormone receptor [K04584]
PTH1R (135874742): parathyroid hormone receptor 1 [K04585]
135894691: parathyroid hormone receptor 1 [K04585]
VIPR1 (135873936): vasoactive intestinal peptide receptor 1 [K04589]
135874455: vasoactive intestinal peptide receptor 1 [K04589]
GNAI3 (135878673): guanine nucleotide-binding protein G(i) subunit alpha [K04630]
GNAI2 (135881444): guanine nucleotide-binding protein G(i) subunit alpha [K04630]
GNAI1 (135894705): guanine nucleotide-binding protein G(i) subunit alpha [K04630]
GNAS (135887094): guanine nucleotide-binding protein G(s) subunit alpha [K04632]
135880484: guanine nucleotide-binding protein G(q) subunit alpha [K04634]
GNA11 (135894246): guanine nucleotide-binding protein subunit alpha-11 [K04635]
GNA13 (135888484): guanine nucleotide-binding protein subunit alpha-13 [K04639]
BMPR1A (135880772): bone morphogenetic protein receptor type-1A [K04673; EC 2.7.11.30]
SMAD1 (135878964): mothers against decapentaplegic homolog 1 [K04676]
STAT3 (135894562): signal transducer and activator of transcription 3 [K04692]
MCHR2 (135876809): melanin-concentrating hormone receptor 2 [K05054]
GHR (135880247): growth hormone receptor [K05080]
IGF1R (135884910): insulin-like growth factor 1 receptor [K05087; EC 2.7.10.1]
CCK (135875030): cholecystokinin [K05226]
POMC (135875779): proopiomelanocortin [K05228]
SST (135884066): somatostatin [K05237]
135879459: arginine vasopressin [K05242]
FSHB (135878402): follitropin subunit beta [K05250]
CRH (135875169): corticotropin-releasing hormone [K05256]
GCG (135885569): glucagon [K05259]
135895314: motilin receptor [K05266]
MLNR (135895320): motilin receptor [K05266]
GH1 (135894504): growth hormone [K05438]
PRL (135874210): prolactin [K05439]
IGF1 (135887137): insulin-like growth factor 1 [K05459]
SRC (135887071): tyrosine-protein kinase Src [K05704; EC 2.7.10.2]
135874700: dopamine receptor D5 [K05840]
DRD5 (135879421): dopamine receptor D5 [K05840]
PLCB1 (135875577): phosphatidylinositol phospholipase C, beta [K05858; EC 3.1.4.11]
PLCB4 (135875851): phosphatidylinositol phospholipase C, beta [K05858; EC 3.1.4.11]
PLCB2 (135878567): phosphatidylinositol phospholipase C, beta [K05858; EC 3.1.4.11]
PLCB3 (135880824): phosphatidylinositol phospholipase C, beta [K05858; EC 3.1.4.11]
ITGAV (135885307): integrin alpha V [K06487]
ITGB3 (135894629): integrin beta 3 [K06493]
IRS4 (135883386): insulin receptor substrate 2 [K07187]
IRS2 (135885722): insulin receptor substrate 2 [K07187]
ADIPOR1 (135877011): adiponectin receptor [K07297]
ADIPOR2 (135888738): adiponectin receptor [K07297]
135894960: adiponectin receptor [K07297]
STK11 (135894138): serine/threonine-protein kinase 11 [K07298; EC 2.7.11.1]
PRKG1 (135881243): cGMP-dependent protein kinase 1 [K07376; EC 2.7.11.12]
RAPGEF3 (135891965): Rap guanine nucleotide exchange factor 3 [K08014]
ADCY1 (135874580): adenylate cyclase 1 [K08041; EC 4.6.1.1]
ADCY2 (135873748): adenylate cyclase 2 [K08042; EC 4.6.1.1]
ADCY3 (135875951): adenylate cyclase 3 [K08043; EC 4.6.1.1]
ADCY4 (135886629): adenylate cyclase 4 [K08044; EC 4.6.1.1]
ADCY5 (135885396): adenylate cyclase 5 [K08045; EC 4.6.1.1]
ADCY7 (135888621): adenylate cyclase 7 [K08047; EC 4.6.1.1]
ADCY8 (135873922): adenylate cyclase 8 [K08048; EC 4.6.1.1]
ADCY9 (135884336): adenylate cyclase 9 [K08049; EC 4.6.1.1]
SLC16A10 (135876060): MFS transporter, MCT family, solute carrier family 16 (monocarboxylic acid transporters), member 10 [K08187]
THRB (135873432): thyroid hormone receptor beta [K08362]
CGA (135876687): glycoprotein hormones alpha chain [K08522]
ESR1 (135876130): estrogen receptor alpha [K08550]
ESR2 (135878584): estrogen receptor beta [K08551]
APPL1 (135881016): DCC-interacting protein 13 alpha [K08733]
135875786: solute carrier organic anion transporter family, member 1C [K08747]
SLCO1C1 (135879290): solute carrier organic anion transporter family, member 1C [K08747]
135885826: heat-stable enterotoxin receptor [K12320; EC 4.6.1.2]
GUCY2C (135886064): heat-stable enterotoxin receptor [K12320; EC 4.6.1.2]
NOS1 (135890514): nitric-oxide synthase, brain [K13240; EC 1.14.13.39]
BMPR1B (135878841): bone morphogenetic protein receptor type-1B [K13578; EC 2.7.11.30]
IGF2 (135878364): insulin-like growth factor 2 [K13769]
135873808: solute carrier family 40 (iron-regulated transporter), member 1 [K14685]
SLC40A1 (135885389): solute carrier family 40 (iron-regulated transporter), member 1 [K14685]
IRS1 (135883829): insulin receptor substrate 1 [K16172]
SMAD5 (135882264): mothers against decapentaplegic homolog 5 [K16790]
